Type III secretion system in endosymbiont of Acanthamoeba UWC8

Genome GCF_000730245.1 (Alphaproteobacteria); 5 of 37 orthologous groups present.

- MltE, Lytic murein transglycosylase or regulatory protein (may contain LysM/invasin domain), includes type III secretion system proteins IagB/IpgF/YsaH (COG0741): I862_RS06840 (WP_038540435.1, 642 aa), I862_RS07725 (WP_052646264.1, 280 aa)
- SctL, Flagellar biosynthesis/Type III secretion system stator protein FliH/YscL/OrgB/HrpE, SctL family (COG1317): I862_RS03215 (WP_038538918.1, 253 aa)
- SctN, Flagellar biosynthesis/Type III secretion system ATPase FliI/YscN/InvC/EscN, SctN family (COG1157): I862_RS06455 (WP_038540271.1, 444 aa)
- SctQ, Flagellar biosynthesis/Type III secretion system protein FliN/YscQ/SpaO/HrcQ, SctQ family (COG1886): I862_RS03210 (WP_038538916.1, 93 aa)
- YlqH, Type III secretion system substrate exporter, FlhB-like (COG2257): I862_RS02495 (WP_148299470.1, 98 aa)
Not found in this genome: FlgN (COG3418), LcrH (COG6021), LcrQ (COG6030), SctA (COG6009), SctB (COG6010), SctD (COG6011), SctE (COG5613), SctF (COG6012), SctG (COG3126), SctI (COG6013), SctJ (COG4669), SctK (COG6014), SctO (COG6015), SctP (COG6016), SctR (COG4790), SctS (COG4794), SctT (COG4791), SctU (COG4792), SctV (COG4789), SctW (COG6017), SycN (COG6023), TyeA (COG6024), YopE (COG6025), YopH (COG5599), YopM (COG4886), YopP (COG6026), YopR (COG6028), YopT (COG6029), YscB (COG6020), YscE (COG6019), YscG (COG6018), YscX (COG6022)
